L-methionine biosynthesis via de novo pathway in Ferriphaselus amnicola

Class: Amino-acid biosynthesis. Proteins placed by automatic annotation (unreviewed entries).

Sub-pathway: L-homoserine from L-aspartate
Step 1 of 3: aspartate kinase (EC 2.7.2.4). Genes: OYT1_ch1888 (A0A2Z6GE01)
  L-aspartate + ATP = 4-phospho-L-aspartate + ADP [RHEA:23776]
Step 2 of 3: aspartate-semialdehyde dehydrogenase (EC 1.2.1.11). Genes: asd (OYT1_ch1738, A0A2Z6GDM9)
  L-aspartate 4-semialdehyde + phosphate + NADP(+) = 4-phospho-L-aspartate + NADPH + H(+) [RHEA:24284]

Sub-pathway: O-succinyl-L-homoserine from L-homoserine
Step 1 of 1: homoserine O-succinyltransferase (EC 2.3.1.46). Genes: metXS (OYT1_ch2326, A0A2Z6GEQ1)
  L-homoserine + succinyl-CoA = O-succinyl-L-homoserine + CoA [RHEA:22008]

Sub-pathway: L-homocysteine from O-succinyl-L-homoserine
Step 1 of 1. Genes: metZ (OYT1_ch0779, A0A2Z6GAB5)
  O-succinyl-L-homoserine + hydrogen sulfide = L-homocysteine + succinate [RHEA:27826]

Sub-pathway: L-methionine from L-homocysteine (MetH route)
Step 1 of 1: methionine synthase (EC 2.1.1.13). Genes: OYT1_ch2523 (A0A2Z6GFU9)
  (6S)-5-methyl-5,6,7,8-tetrahydrofolate + L-homocysteine = (6S)-5,6,7,8-tetrahydrofolate + L-methionine [RHEA:11172]

Not placed at a step:
Other members. Genes: OYT1_ch0532 (A0A2Z6G9S0)
